Organism: Lonicera japonica
Source: MapMan bin assignment (PLAZA 5.0)

Genes assigned to this bin (1):
- Lj4A222T51

MapMan bin: Amino acid metabolism > biosynthesis > shikimate family > shikimate pathway > 3-dehydroquinate synthase
Identifier: 4.1.5.1.2
Parent bin: Amino acid metabolism > biosynthesis > shikimate family > shikimate pathway
